MapMan bin: Cell cycle organisation > organellar DNA replication > DNA recombination > recombination mediator (Whirly)
Species: Zea mays
Database: MapMan bin assignment (PLAZA 5.0)
Identifier: 13.5.7.1
Parent bin: Cell cycle organisation > organellar DNA replication > DNA recombination

Genes assigned to this bin (2):
- WHY1 (Single-stranded DNA-binding protein WHY1, chloroplastic)
- LOC100286229 (uncharacterized LOC100286229)
